Pathway: Sphingolipid metabolism - Amycolatopsis japonica
KEGG pathway aja00600
Organism: Amycolatopsis japonica (Prokaryotes > Bacteria > Actinomycetota > Amycolatopsis)
Genes are placed on KEGG's reference pathway by orthology. The organism may not use every step.
Class: Metabolism > Lipid metabolism

## Reactions
  N-Acylsphingosine => Sphingosine. N-Acylsphingosine + H2O <=> Fatty acid + Sphingosine (R01494, EC 3.5.1.23). Catalysed by neutral ceramidase: AJAP_20670.
  Sphingosine 1-phosphate => Ethanolamine phosphate. Sphingosine 1-phosphate <=> Ethanolamine phosphate + Hexadecenal (R06516, EC 4.1.2.27). Catalysed by sphinganine-1-phosphate aldolase: AJAP_20655.
  Dihydroceramide => Sphinganine. Dihydroceramide + H2O <=> Fatty acid + Sphinganine (R06518, EC 3.5.1.23). Catalysed by neutral ceramidase: AJAP_20670.
  Sphinganine 1-phosphate => Ethanolamine phosphate. Sphinganine 1-phosphate <=> Ethanolamine phosphate + Hexadecanal (R02464, EC 4.1.2.27). Catalysed by sphinganine-1-phosphate aldolase: AJAP_20655.
  Phytoceramide => Phytosphingosine. Phytoceramide + H2O <=> Fatty acid + Phytosphingosine (R06528, EC 3.5.1.23). Catalysed by neutral ceramidase: AJAP_20670.
  Digalactosylceramide => Galactosylceramide. Digalactosylceramide + H2O <=> Galactosylceramide + D-Galactose (R04019, EC 3.2.1.22). Catalysed by alpha-galactosidase: AJAP_05700, galA (AJAP_20810), AJAP_23110.
  Lactosylceramide => Glucosylceramide. Lactosylceramide + H2O <=> Glucosylceramide + D-Galactose (R03355, EC 3.2.1.23). Catalysed by beta-galactosidase: AJAP_17365.
  Gangliotriaosylceramide-II3 sulfate => Lactosylceramide sulfate. Gangliotriaosylceramide-II3 sulfate + H2O <=> Lactosylceramide sulfate + N-Acetyl-D-galactosamine (R12963, EC 3.2.1.52). Catalysed by hexosaminidase: AJAP_03860, AJAP_14065, AJAP_29395.
  GM4 => Galactosylceramide. Galactosylceramide + N-Acetylneuraminate <=> GM4 + H2O (R04018, EC 3.2.1.18). Catalysed by sialidase-1: AJAP_24045.
  Globoside => alpha-D-Galactosyl-(1->4)-beta-D-galactosyl-(1->4)-beta-D-glucosyl-(1<->1)-ceramide. alpha-D-Galactosyl-(1->4)-beta-D-galactosyl-(1->4)-beta-D-glucosyl-(1<->1)-ceramide + N-Acetyl-D-galactosamine <=> Globoside + H2O (R04184, EC 3.2.1.52). Catalysed by hexosaminidase: AJAP_03860, AJAP_14065, AJAP_29395.
  alpha-D-Galactosyl-(1->4)-beta-D-galactosyl-(1->4)-beta-D-glucosyl-(1<->1)-ceramide => Lactosylceramide. alpha-D-Galactosyl-(1->4)-beta-D-galactosyl-(1->4)-beta-D-glucosyl-(1<->1)-ceramide + H2O <=> D-Galactose + Lactosylceramide (R03618, EC 3.2.1.22). Catalysed by alpha-galactosidase: AJAP_05700, galA, AJAP_23110.
  N-Acetyl-D-galactosaminyl-(N-acetylneuraminyl)-D-galactosyl-D-glucosylceramide => GM3. N-Acetyl-D-galactosaminyl-(N-acetylneuraminyl)-D-galactosyl-D-glucosylceramide + H2O <=> GM3 + N-Acetyl-D-galactosamine (R04586, EC 3.2.1.52). Catalysed by hexosaminidase: AJAP_03860, AJAP_14065, AJAP_29395.
  GM3 => Lactosylceramide. Lactosylceramide + N-Acetylneuraminate <=> GM3 + H2O (R03491, EC 3.2.1.18). Catalysed by sialidase-1: AJAP_24045.
  GA2 => Lactosylceramide. GA2 + H2O <=> Lactosylceramide + N-Acetyl-D-galactosamine (R03492, EC 3.2.1.52). Catalysed by hexosaminidase: AJAP_03860, AJAP_14065, AJAP_29395.
